2025493.29 (emmamglass/ProbioticsAndWomensHealth): Chloroalkane and chloroalkene degradation
Organism: Blautia hominis
5 reactions and 12 genes.
The model file names no subsystems; reactions are grouped by the subsystem or pathway that their identifiers have in BiGG, VMH, KEGG or MetaCyc, so a group may be only a fragment of its pathway.
The model names genes by KEGG entries, such as toc:Toce_0214. These are probably homologs, not this organism's own genes.

- cis-3-Chloro-2-propene-1-ol + NAD <=> cis-3-Chloroallyl aldehyde + NADH + H+ in the cytosol. cis-3-Chloro-2-propene-1-ol:NAD+ oxidoreductase (EC 1.1.1.1), encoded by toc:Toce_0214 or csc:Csac_0395 or bfr:BF1290 or bpro:PMF13cell1_00927.
- H2O + cis-3-Chloroallyl aldehyde => cis-3-Chloroacrylic acid + 3 H+ in the cytosol. rxn06890 (EC 1.2.1.3), encoded by bpro:PMF13cell1_03297.
- Formaldehyde + H2O + NAD <=> NADH + Formate + 2 H+ in the cytosol. Formaldehyde dehydrogenase (EC 1.2.1.46), encoded by malk:MalAC0309_0109.
- Ethyne + H2O + ATP + H+ + Reducedferredoxin <=> Ethylene + ADP + Phosphate + Oxidizedferredoxin in the cytosol. Reduced Ferredoxin:Acetylene Oxidoreductase (Atp-Hydrolysing) (EC 1.18.6.1), encoded by mig:Metig_1419 or mzi:HWN40_01995 or chd:Calhy_2145 or mdv:C5Q96_04625 or mig:Metig_1207 or rto:RTO_03610.
- 2-Chloroethanal + H2O + NAD <=> Chloroacetic acid + NADH + 2 H+ in the cytosol. Chloroacetaldehyde:NAD+ oxidoreductase (EC 1.2.1.-, 1.2.1.3), encoded by bpro:PMF13cell1_03297.